MapMan bin: Protein homeostasis > protein quality control > ER Quality Control (ERQC) machinery > calnexin/calreticulin chaperone system > CNX-CRT cycle
Species: Marchantia polymorpha
Database: MapMan bin assignment (PLAZA 5.0)
Identifier: 19.1.1.1.1
Parent bin: Protein homeostasis > protein quality control > ER Quality Control (ERQC) machinery > calnexin/calreticulin chaperone system
Child terms with annotated genes: Protein homeostasis > protein quality control > ER Quality Control (ERQC) machinery > calnexin/calreticulin chaperone system > CNX-CRT cycle > lectin chaperone (CNX) (1); Protein homeostasis > protein quality control > ER Quality Control (ERQC) machinery > calnexin/calreticulin chaperone system > CNX-CRT cycle > lectin chaperone (CRT) (1)

Protein homeostasis > protein quality control > ER Quality Control (ERQC) machinery > calnexin/calreticulin chaperone system > CNX-CRT cycle > lectin chaperone (CNX) (1):
Mapoly0114s0016

Protein homeostasis > protein quality control > ER Quality Control (ERQC) machinery > calnexin/calreticulin chaperone system > CNX-CRT cycle > lectin chaperone (CRT) (1):
Mapoly0111s0025
